# Bordetella pertussis H380

Carbohydrate-active enzymes of this genome, by CAZy family (locus or protein name [GenBank protein]).
Taxonomy ID: 520
Lineage: cellular organisms; Bacteria; Pseudomonadati; Pseudomonadota; Betaproteobacteria; Burkholderiales; Alcaligenaceae; Bordetella
Glycoside Hydrolases (GH) in 20 proteins; GlycosylTransferases (GT) in 33 proteins; Carbohydrate Esterases (CE) in 2 proteins; Carbohydrate-Binding Modules (CBM) in 7 proteins

GH3
  RD07_09355 [AMS87614.1]
GH13
  RD07_12770 [AMS89554.1]
  RD07_12735 [AMS88193.1]
  RD07_12740 [AMS89553.1]
GH23
  RD07_03755 [AMS89431.1]
  RD07_14060 [AMS88417.1]
GH23+CBM50+CBM50
  RD07_03060 [AMS86544.1]
GH24
  RD07_15810 [AMS88714.1]
GH31
  RD07_05255 [AMS86921.1]
GH73
  RD07_12490 (FlgJ) [AMS88152.1]
GH102
  RD07_02790 [AMS86499.1]
GH103
  RD07_10530 [AMS87819.1]
  RD07_14570 [AMS88496.1]
GHnc
  RD07_09010 [AMS87559.1]
  RD07_02385 [AMS86434.1]
  RD07_08270 [AMS87442.1]
GT2
  RD07_02110 [AMS86389.1]
  RD07_11295 [AMS87944.1]
  RD07_02945 [AMS86528.1]
  RD07_07790 (fragment) [AMS89480.1]
  RD07_08740 [AMS87516.1]
GT4
  RD07_03385 [AMS86600.1]
  RD07_11290 [AMS87943.1]
  RD07_03405 [AMS86604.1]
  RD07_00435 [AMS86095.1]
  RD07_03400 [AMS86603.1]
  RD07_00450 [AMS86098.1]
  RD07_11305 [AMS87946.1]
  RD07_11275 [AMS87940.1]
  RD07_18570 [AMS89207.1]
  RD07_03395 [AMS86602.1]
  RD07_07810 (TviE) [AMS87367.1]
  RD07_03800 [AMS86673.1]
  RD07_18855 [AMS89255.1]
GT9
  RD07_00475 [AMS89390.1]
  RD07_11260 [AMS87937.1]
GT19
  RD07_12230 [AMS88107.1]
GT28
  RD07_04095 [AMS86720.1]
GT30
  RD07_00480 [AMS86103.1]
GT51
  RD07_18485 [AMS89193.1]
  RD07_05555 [AMS89452.1]
  RD07_14715 [AMS88521.1]
  RD07_01640 [AMS86303.1]
GT104
  RD07_08990 [AMS87555.1]
GT107+GT107
  RD07_07835 [AMS87372.1]
GT119
  RD07_04090 [AMS86719.1]
  RD07_01905 [AMS86353.1]
GT121
  RD07_06955 [AMS87212.1]
GTnc
  RD07_06950 [AMS87211.1]
CE4+GH153
  RD07_08745 [AMS87517.1]
CE11
  RD07_04125 [AMS86726.1]
CBM48+GH13
  RD07_12755 [AMS88196.1]
  RD07_12745 [AMS88194.1]
  RD07_12750 [AMS88195.1]
CBM50
  RD07_10650 [AMS87840.1]
  RD07_04615 [AMS86809.1]
  RD07_18660 [AMS89223.1]